One carbon pool by folate in Culex quinquefasciatus
Subsystem of Path2Models BMID000000141277, a genome-scale metabolic model of Culex quinquefasciatus. It holds 25 reactions and 15 genes.
The model assigns no subsystems; reactions are grouped by the KEGG pathway of their KEGG reaction, so a group may be only a fragment of its pathway. Arrows are two-way because the pipeline did not curate directions.

1. 5,10-Methylenetetrahydrofolate:dUMP C-methyltransferase (MNXR5095_i), EC 2.1.1.45
   (6R)-5,10-methylenetetrahydrofolate + dUMP <-> dTMP + dihydrofolate(2-)  (intracellular)
   Genes: CpipJ_CPIJ011359
   KEGG R02101

2. 5,6,7,8-tetrahydrofolate:NAD+ oxidoreductase (MNXR14705_i), EC 1.5.1.3
   H(+) + NADH(2-) + dihydrofolate(2-) <-> (6S)-5,6,7,8-tetrahydrofolate + NAD(+)  (intracellular)
   Genes: CpipJ_CPIJ013529 or CpipJ_CPIJ014417
   KEGG R00936

3. 5,10-methylenetetrahydrofolate:NAD+ oxidoreductase (MNXR3643_i), EC 1.5.1.15, 1.5.1.5
   (6R)-5,10-methylenetetrahydrofolate + NAD(+) <-> NADH(2-) + (6R)-5,10-methenyltetrahydrofolate  (intracellular)
   Genes: CpipJ_CPIJ004710 or CpipJ_CPIJ014099
   KEGG R01218

4. R04326 (MNXR15637_i), EC 2.1.2.2
   H2O + N(1)-(5-phospho-D-ribosyl)glycinamide(1-) + (6R)-5,10-methenyltetrahydrofolate <-> 2 H(+) + N(2)-formyl-N(1)-(5-phospho-D-ribosyl)glycinamide(2-) + (6S)-5,6,7,8-tetrahydrofolate  (intracellular)
   Genes: CpipJ_CPIJ009144 or CpipJ_CPIJ009145
   KEGG R04326

5. 10-Formyltetrahydrofolate:5'-phosphoribosylglycinamide formyltransferase (MNXR2551_i), EC 2.1.2.2
   H(+) + N(2)-formyl-N(1)-(5-phospho-D-ribosyl)glycinamide(2-) + (6S)-5,6,7,8-tetrahydrofolate <-> 10-formyltetrahydrofolate(2-) + N(1)-(5-phospho-D-ribosyl)glycinamide(1-)  (intracellular)
   Genes: CpipJ_CPIJ009144 or CpipJ_CPIJ009145 or CpipJ_CPIJ002383 or CpipJ_CPIJ014099
   KEGG R04325

6. 10-Formyltetrahydrofolate:5'-phosphoribosyl-5-amino-4-imidazolecarboxamide formyltransferase (MNXR588_i), EC 2.1.2.3
   10-formyltetrahydrofolate(2-) + 5-amino-1-(5-phospho-D-ribosyl)imidazole-4-carboxamide(2-) <-> 5-formamido-1-(5-phospho-D-ribosyl)imidazole-4-carboxamide(2-) + (6S)-5,6,7,8-tetrahydrofolate  (intracellular)
   Genes: CpipJ_CPIJ002383 or CpipJ_CPIJ009144 or CpipJ_CPIJ009145 or CpipJ_CPIJ014099
   KEGG R04560

7. 5,10-Methylenetetrahydrofolate:glycine hydroxymethyltransferase (MNXR2619_i), EC 2.1.2.1
   (6R)-5,10-methylenetetrahydrofolate + H2O + glycine <-> L-serine + (6S)-5,6,7,8-tetrahydrofolate  (intracellular)
   Genes: CpipJ_CPIJ012332 or CpipJ_CPIJ014981
   KEGG R00945

8. S-aminomethyldihydrolipoylprotein:(6S)-tetrahydrofolate aminomethyltransferase (ammonia-forming) (MNXR55550_i), EC 2.1.2.10
   NH4(+) + dihydrolipoylprotein + (6R)-5,10-methylenetetrahydrofolate <-> (6S)-5,6,7,8-tetrahydrofolate + S(8)-aminomethyldihydrolipoylprotein  (intracellular)
   Genes: CpipJ_CPIJ014981 or CpipJ_CPIJ012332
   KEGG R04125

9. 5,6,7,8-tetrahydrofolate:NADP+ oxidoreductase (MNXR1561_i), EC 1.5.1.3
   H(+) + dihydrofolate(2-) + NADPH <-> NADP(+) + (6S)-5,6,7,8-tetrahydrofolate  (intracellular)
   Genes: CpipJ_CPIJ013529 or CpipJ_CPIJ014417
   KEGG R00939

10. dihydrofolate:NADP+ oxidoreductase (MNXR2269_i), EC 1.5.1.3
   H(+) + NADPH + folate <-> dihydrofolate(2-) + NADP(+)  (intracellular)
   Genes: CpipJ_CPIJ013529 or CpipJ_CPIJ014417
   KEGG R02236

11. dihydrofolate:NAD+ oxidoreductase (MNXR14999_i), EC 1.5.1.3
   H(+) + NADH(2-) + folate <-> dihydrofolate(2-) + NAD(+)  (intracellular)
   Genes: CpipJ_CPIJ013529 or CpipJ_CPIJ014417
   KEGG R02235

12. 5-methyltetrahydrofolate:NAD+ oxidoreductase (MNXR3644_i), EC 1.5.1.20
   H(+) + NADH(2-) + (6R)-5,10-methylenetetrahydrofolate <-> 5-methyltetrahydrofolate(2-) + NAD(+)  (intracellular)
   Genes: CpipJ_CPIJ000297
   KEGG R07168

13. 5-methyltetrahydrofolate:NADP+ oxidoreductase (MNXR3645_i), EC 1.5.1.20, 1.7.99.5
   H(+) + (6R)-5,10-methylenetetrahydrofolate + NADPH <-> 5-methyltetrahydrofolate(2-) + NADP(+)  (intracellular)
   Genes: CpipJ_CPIJ000297
   KEGG R01224

14. 5-Methyltetrahydrofolate:L-homocysteine S-methyltransferase (MNXR3495_i), EC 2.1.1.13, 2.1.1.14
   L-methionine zwitterion + (6S)-5,6,7,8-tetrahydrofolate <-> homocysteine zwitterion + 5-methyltetrahydrofolate(2-)  (intracellular)
   Genes: CpipJ_CPIJ008869
   KEGG R00946

15. 5-methyltetrahydrofolate:ferredoxin oxidoreductase (MNXR8683_i), EC 1.5.7.1
   2 H(+) + 2 reduced ferredoxin + (6R)-5,10-methylenetetrahydrofolate <-> 2 oxidized ferredoxin + 5-methyltetrahydrofolate(2-)  (intracellular)
   Genes: CpipJ_CPIJ000297
   KEGG R01217

16. 5,10-methylenetetrahydrofolate:NADP+ oxidoreductase (MNXR3642_i), EC 1.5.1.5
   (6R)-5,10-methylenetetrahydrofolate + NADP(+) <-> (6R)-5,10-methenyltetrahydrofolate + NADPH  (intracellular)
   Genes: CpipJ_CPIJ014099 or CpipJ_CPIJ004710
   KEGG R01220

17. 5,10-Methenyltetrahydrofolate 5-hydrolase (decyclizing) (MNXR3641_i), EC 3.5.4.9, 6.3.4.3
   H2O + (6R)-5,10-methenyltetrahydrofolate <-> H(+) + 10-formyltetrahydrofolate(2-)  (intracellular)
   Genes: CpipJ_CPIJ004710 or CpipJ_CPIJ014099
   KEGG R01655

18. 10-Formyltetrahydrofolate:L-methionyl-tRNA N-formyltransferase (MNXR55425_i), EC 2.1.2.9
   (6S)-5,6,7,8-tetrahydrofolate + N-formylmethionyl-tRNA(fMet) <-> 10-formyltetrahydrofolate(2-) + Met-tRNA(Met)  (intracellular)
   Genes: CpipJ_CPIJ003753
   KEGG R03940

19. 10-formyltetrahydrofolate:NADP+ oxidoreductase (MNXR2318_i), EC 1.5.1.6
   H2O + 10-formyltetrahydrofolate(2-) + NADP(+) <-> H(+) + CO(2) + NADPH + (6S)-5,6,7,8-tetrahydrofolate  (intracellular)
   Genes: CpipJ_CPIJ011996
   KEGG R00941

20. Formate:tetrahydrofolate ligase (ADP-forming) (MNXR2319_i), EC 3.5.4.9, 6.3.4.3
   ATP + formate + (6S)-5,6,7,8-tetrahydrofolate <-> 10-formyltetrahydrofolate(2-) + ADP + phosphate  (intracellular)
   Genes: CpipJ_CPIJ014099 or CpipJ_CPIJ002383 or CpipJ_CPIJ009144 or CpipJ_CPIJ009145
   KEGG R00943

21. 5,6,7,8-tetrahydrofolate:NAD+ oxidoreductase (MNXR14706_i), EC 1.5.1.3
   2 H(+) + 2 NADH(2-) + folate <-> (6S)-5,6,7,8-tetrahydrofolate + 2 NAD(+)  (intracellular)
   Genes: CpipJ_CPIJ013529 or CpipJ_CPIJ014417
   KEGG R00937

22. 5,6,7,8-tetrahydrofolate:NADP+ oxidoreductase (MNXR14707_i), EC 1.5.1.3
   2 H(+) + 2 NADPH + folate <-> 2 NADP(+) + (6S)-5,6,7,8-tetrahydrofolate  (intracellular)
   Genes: CpipJ_CPIJ013529 or CpipJ_CPIJ014417
   KEGG R00940

23. 5,10-Methylenetetrahydrofolate:D-alanine 2-hydroxymethyltransferase (MNXR14750_i), EC 2.1.2.7
   D-alanine zwitterion + (6R)-5,10-methylenetetrahydrofolate + H2O <-> 2-methylserine zwitterion + (6S)-5,6,7,8-tetrahydrofolate  (intracellular)
   Genes: CpipJ_CPIJ012332 or CpipJ_CPIJ014981
   KEGG R01225

24. 5-Formyltetrahydrofolate cyclo-ligase (ADP-forming) (MNXR55443_i), EC 6.3.3.2
   H(+) + ATP + 5-Formyltetrahydrofolate <-> H(+) + (6R)-5,10-methenyltetrahydrofolate + ADP + phosphate  (intracellular)
   Genes: CpipJ_CPIJ002344
   KEGG R02301

25. S-Aminomethyldihydrolipoylprotein:(6S)-tetrahydrofolate aminomethyltransferase (ammonia-forming) (MNXR55428_i), EC 2.1.2.10
   H2O + (6R)-5,10-methenyltetrahydrofolate <-> H(+) + 5-Formyltetrahydrofolate  (intracellular)
   Genes: CpipJ_CPIJ014981
   KEGG R02300